Organism: Photobacterium indicum. Proteins placed by automatic annotation (unreviewed entries).

Member: aconitate hydratase (EC 4.2.1.3); 2-methylisocitrate dehydratase (EC 4.2.1.99). Genes: acnB (C9J47_21420, A0A2T3L3M0)
  citrate = D-threo-isocitrate [RHEA:10336]
  (2S,3R)-3-hydroxybutane-1,2,3-tricarboxylate = 2-methyl-cis-aconitate + H2O [RHEA:17941]
Member: methylisocitrate lyase (EC 4.1.3.30). Genes: prpB (C9J47_02360, A0A2T3LDM7)
  (2S,3R)-3-hydroxybutane-1,2,3-tricarboxylate = pyruvate + succinate [RHEA:16809]
Member: 2-methylcitrate dehydratase (EC 4.2.1.79). Genes: prpD (C9J47_02370, A0A2T3LDH1)
  (2S,3S)-2-methylcitrate = 2-methyl-cis-aconitate + H2O [RHEA:17725]

Pathway: propanoate degradation (organic acid metabolism) in Photobacterium indicum.
